Chromatin organisation > post-translational histone modification > histone lysine methylation > class-II histone methyltransferase (ASH)
Chlamydomonas reinhardtii, MapMan bin assignment (PLAZA 5.0)

Identifier: 12.3.3.3
Parent bin: Chromatin organisation > post-translational histone modification > histone lysine methylation

Genes assigned to this bin (3):
- CHLRE_01g016450v5 (uncharacterized protein)
- CHLRE_07g322450v5 (uncharacterized protein)
- CHLRE_09g392542v5 (uncharacterized protein)
